Coenzyme metabolism > iron-sulfur cluster assembly machinery > cytosolic CIA system > assembly phase
Oropetium thomaeum, MapMan bin assignment (PLAZA 5.0)

Identifier: 7.11.3.1
Parent bin: Coenzyme metabolism > iron-sulfur cluster assembly machinery > cytosolic CIA system
Child terms with annotated genes: Coenzyme metabolism > iron-sulfur cluster assembly machinery > cytosolic CIA system > assembly phase > electron donor complex (2); Coenzyme metabolism > iron-sulfur cluster assembly machinery > cytosolic CIA system > assembly phase > scaffold protein (NBP35) (1)

Coenzyme metabolism > iron-sulfur cluster assembly machinery > cytosolic CIA system > assembly phase > electron donor complex (2):
Ot_Chr3_g12414, Ot_Chr6_g02057

Coenzyme metabolism > iron-sulfur cluster assembly machinery > cytosolic CIA system > assembly phase > scaffold protein (NBP35) (1):
Ot_Chr1_g02673
